EMBL GEMs Aquaspirillum serpens DSM 68: Reactions with no subsystem
Organism: Aquaspirillum serpens DSM 68
15 reactions and 13 genes.

1. CYSS2, EC 2.5.1.47
   O-Acetyl-L-serine + Thiosulfate => Acetate + S-Sulfo-L-cysteine  (cytosol)
   Genes: WP_022652646.1

2. SCYSSL (SCYSSL_1)
   2 Reduced glutathione + S-Sulfo-L-cysteine <=> L-Cysteine + Oxidized glutathione + H+ + Sulfite  (cytosol)

3. O succinylhomoserine lyase  L cysteine (SHSL1_1)
   L-Cysteine + O-Succinyl-L-homoserine => H+ + Succinate + L Cystathionine  (cytosol)

4. Cystathionine g lyase (CYSTGL_1)
   H2O + L Cystathionine => 2-Oxobutanoate + L-Cysteine + Ammonium  (cytosol)
   Genes: WP_022654115.1

5. Biomass reaction (Growth)
   0.000215957 10-Formyltetrahydrofolate + 0.497466 L-Alanine + 0.000215957 S-Adenosyl-L-methionine + 0.286451 L-Arginine + 0.233442 L-Asparagine + 0.233442 L-Aspartate + 52.4155 ATP + 0.00504062 Calcium + 0.00504062 Chloride + 0.000557809 CoA + 9.68419e-05 Co2+ + 0.129292 CTP + 0.000686609 Cu2+ + 0.0886878 L-Cysteine + 0.0253397 DATP + 0.0261638 DCTP + 0.0261638 DGTP + 0.0253397 DTTP + 0.000215957 FAD + 0.00650293 Fe2+ + 0.00756142 Fe3+ + 0.254849 L-Glutamine + 0.254849 L-Glutamate + 0.59329 Glycine + 0.208303 GTP + 47.0666 H2O + 0.0917461 L-Histidine + 0.281354 L-Isoleucine + 0.189029 Potassium + 0.436303 L-Leucine + 0.332324 L-Lysine + 0.148832 L-Methionine + 0.00840103 Magnesium + 0.000215957 5,10-Methylenetetrahydrofolate + 0.000669178 Mn2+ + 9.68419e-05 Menaquinol 8 + 0.00177318 NAD+ + 0.000432883 NADP+ + 0.179414 L-Phenylalanine + 0.214074 L-Proline + 0.000215957 Pyridoxal 5'-phosphate + 0.000215957 Riboflavin + 0.208977 L-Serine + 0.004201 Sulfate + 0.000215957 5,6,7,8-Tetrahydrofolate + 0.000215957 Thiamine diphosphate + 0.245675 L-Threonine + 0.0550478 L-Tryptophan + 0.133541 L-Tyrosine + 0.0968419 Undecaprenyl-diphospho-N-acetylmuramoyl-(N-acetylglucosamine)-L-ala-D-glu-meso-2,6-diaminopimeloyl-D-ala-D-ala + 0.139553 UTP + 0.409798 L-Valine + 0.000330231 Zinc => 52.2462 ADP + 52.2462 H+ + 52.242 Phosphate + 0.749462 Diphosphate  (cytosol)

6. 3 hydroxyacyl CoA dehydratase  3 hydroxydodecanoyl CoA (ECOAH5_2)
   (S)-3-Hydroxydodecanoyl-CoA <=> H2O + Trans Dodec 2 enoyl CoA  (cytosol)
   Genes: WP_022652492.1

7. Flavodoxin reductase (NADPH) (FLDR), EC 1.19.1.1, 1.19.1.
   H+ + NADPH + Flavodoxin (oxidized) - obsolete => NADP+ + Flavodoxin (reduced) - obsolete  (cytosol)
   Genes: (WP_022652928.1 and WP_022654399.1) or (WP_022654338.1 and WP_022654399.1)

8. Glutaredoxin reductase (GRXR), EC 1.8.4.2
   Glutaredoxin (oxidized) + 2 Reduced glutathione => Glutaredoxin (reduced) + Oxidized glutathione  (cytosol)
   Genes: WP_022652441.1 or WP_022653438.1

9. 3 hydroxyacyl CoA dehydrogenase  acetoacetyl CoA (HACD1_2)
   Acetoacetyl-CoA + H+ + NADH <=> NAD+ + S 3 Hydroxybutyryl CoA  (cytosol)
   Genes: WP_022652503.1 or WP_022654518.1

10. 3 hydroxyacyl CoA dehydratase  3 hydroxybutanoyl CoA (ECOAH1_2)
   S 3 Hydroxybutyryl CoA <=> Crotonoyl-CoA + H2O  (cytosol)
   Genes: WP_022652492.1

11. 3-ketoacyl-CoA thiolase (KAT2), EC 2.3.1.9
   3-Oxohexanoyl-CoA + CoA => Acetyl-CoA + Butanoyl-CoA  (cytosol)
   Genes: WP_022652504.1

12. Hydroxymethylglutaryl CoA synthase (ir) (HMGCOASi), EC 2.3.3.10
   Acetoacetyl-CoA + Acetyl-CoA + H2O => CoA + H+ + Hydroxymethylglutaryl CoA  (cytosol)

13. Nicotinate phosphoribosyltransferase (NCTPPRT)
   Nicotinate D-ribonucleotide + Diphosphate <=> H+ + Nicotinate + 5-Phospho-alpha-D-ribose 1-diphosphate  (cytosol)

14. OP4ENH3, EC 4.2.1.80
   H2O + 2-Oxopent-4-enoate => 4-Hydroxy-2-oxopentanoate  (cytosol)
   Genes: WP_022653261.1

15. HOPNTAL3, EC 4.1.3.39
   4-Hydroxy-2-oxopentanoate => Acetaldehyde + Pyruvate  (cytosol)
   Genes: WP_022653258.1

Genes: WP_022652646.1, WP_022654115.1, WP_022652492.1, WP_022652928.1, WP_022654399.1, WP_022654338.1, WP_022652441.1, WP_022653438.1, WP_022652503.1, WP_022654518.1, WP_022653258.1, WP_022652504.1, WP_022653261.1